Galactose metabolism in Colletotrichum simmondsii

Class: Carbohydrate metabolism. Proteins placed by automatic annotation (unreviewed entries).

Member: galactokinase (EC 2.7.1.6). Genes: CSIM01_10186 (A0A135SI27)
  alpha-D-galactose + ATP = alpha-D-galactose 1-phosphate + ADP + H(+) [RHEA:13553]
Member: UDP-glucose--hexose-1-phosphate uridylyltransferase (EC 2.7.7.12). Genes: CSIM01_08115 (A0A135T877)
  alpha-D-galactose 1-phosphate + UDP-alpha-D-glucose = alpha-D-glucose 1-phosphate + UDP-alpha-D-galactose [RHEA:13989]
Member: UDP-glucose 4-epimerase (EC 5.1.3.2). Genes: CSIM01_04272 (A0A135SA54)
  UDP-alpha-D-glucose = UDP-alpha-D-galactose [RHEA:22168]
